L-tryptophan degradation via kynurenine pathway in Micromonospora robiginosa

Class: Amino-acid degradation. Proteins placed by automatic annotation (unreviewed entries).

Sub-pathway: L-kynurenine from L-tryptophan
Step 1 of 2: tryptophan 2,3-dioxygenase (EC 1.13.11.11). Genes: kynA (H1D33_00415, A0A7L6B765)
  L-tryptophan + O2 = N-formyl-L-kynurenine [RHEA:24536]
